XMP biosynthesis via salvage pathway in Acetobacterium woodii DSM 1030

Class: Purine metabolism. Proteins placed by automatic annotation (unreviewed entries).

Sub-pathway: XMP from xanthine
Step 1 of 1: xanthine phosphoribosyltransferase (EC 2.4.2.22). Genes: xpt (Awo_c25630, H6LE87)
  XMP + diphosphate = xanthine + 5-phospho-alpha-D-ribose 1-diphosphate [RHEA:10800]
